One subsystem of Photobacterium_sp__A22_bc66__testmultiplegenomes_RAST_fbamodel_SEED_model (TheMEMOLab/SalmonMicrobialGenomeAtlas_SMGA), a genome-scale metabolic model of Photobacterium sp.: 9 reactions and 9 genes.
The model file names no subsystems; reactions are grouped by the subsystem or pathway that their identifiers have in BiGG, VMH, KEGG or MetaCyc, so a group may be only a fragment of its pathway.

reaction | equation | compartment | EC | gene rule | PMID
5-Dehydro-4-deoxy-D-glucuronate ketol-isomerase | 5-Dehydro-4-deoxy-D-glucuronate ⇌ 2,5-Diketo-3-deoxy-D-gluconate | cytosol_0 | 5.3.1.17 | Photobacterium_sp._A22_bc66__testmultiplegenomes.RAST.CDS.4301 | -
2-Dehydro-3-deoxy-D-gluconate:NAD+ 5-oxidoreductase | NAD + 2-keto-3-deoxygluconate ⇌ NADH + H+ + 2,5-Diketo-3-deoxy-D-gluconate | cytosol_0 | 1.1.1.125, 1.1.1.127 | Photobacterium_sp._A22_bc66__testmultiplegenomes.RAST.CDS.4300 | -
UTP:alpha-D-glucose-1-phosphate uridylyltransferase | UTP + Glucose-1-phosphate → PPi + UDP-glucose | cytosol_0 | 2.7.7.9 | Photobacterium_sp._A22_bc66__testmultiplegenomes.RAST.CDS.1238 or Photobacterium_sp._A22_bc66__testmultiplegenomes.RAST.CDS.1317 or Photobacterium_sp._A22_bc66__testmultiplegenomes.RAST.CDS.1237 | -
UDP glucose NAD plus 6 oxidoreductase | H2O + 2 NAD + UDP-glucose ⇌ 2 NADH + 3 H+ + UDPglucuronate | cytosol_0 | 1.1.1.22 | Photobacterium_sp._A22_bc66__testmultiplegenomes.RAST.CDS.1236 | -
D Galacturonate aldose ketose isomerase | D-Galacturonate ⇌ D-Tagaturonate | cytosol_0 | 5.3.1.12 | Photobacterium_sp._A22_bc66__testmultiplegenomes.RAST.CDS.4855 | -
D-Galacturonate aldose-ketose-isomerase | galacturonate ⇌ D-Tagaturonate | cytosol_0 | 5.3.1.12 | Photobacterium_sp._A22_bc66__testmultiplegenomes.RAST.CDS.4855 | -
D-Mannonate:NAD+ 5-oxidoreductase | NAD + D-Mannonate ⇌ NADH + H+ + D-Fructuronate | cytosol_0 | 1.1.1.57 | Photobacterium_sp._A22_bc66__testmultiplegenomes.RAST.CDS.4856 | -
D glucuronate aldose ketose isomerase | Glucuronate ⇌ D-Fructuronate | cytosol_0 | 5.3.1.12 | Photobacterium_sp._A22_bc66__testmultiplegenomes.RAST.CDS.4855 | -
D-mannonate hydro-lyase | D-Mannonate → H2O + 2-keto-3-deoxygluconate | cytosol_0 | 4.2.1.8 | Photobacterium_sp._A22_bc66__testmultiplegenomes.RAST.CDS.4861 | -

Genes: Photobacterium_sp._A22_bc66__testmultiplegenomes.RAST.CDS.1236, Photobacterium_sp._A22_bc66__testmultiplegenomes.RAST.CDS.4301, Photobacterium_sp._A22_bc66__testmultiplegenomes.RAST.CDS.1238, Photobacterium_sp._A22_bc66__testmultiplegenomes.RAST.CDS.1317, Photobacterium_sp._A22_bc66__testmultiplegenomes.RAST.CDS.1237, Photobacterium_sp._A22_bc66__testmultiplegenomes.RAST.CDS.4300, Photobacterium_sp._A22_bc66__testmultiplegenomes.RAST.CDS.4855, Photobacterium_sp._A22_bc66__testmultiplegenomes.RAST.CDS.4856, Photobacterium_sp._A22_bc66__testmultiplegenomes.RAST.CDS.4861

Subsystem: Pentose and glucuronate interconversions